Organism: Oryza sativa Japonica Group
Source: MapMan bin assignment (MapMan store resource 541)

Genes assigned to this bin (1):
- LOC4326265 (Holliday junction resolvase MOC1, chloroplastic)

MapMan bin: Cell division > DNA replication > organelle machinery > DNA recombination > Holliday junction resolvase (MOC1)
Identifier: 13.1.6.7.3
Parent bin: Cell division > DNA replication > organelle machinery > DNA recombination
